L-arginine biosynthesis in Shimia aestuarii

Class: Amino-acid biosynthesis. Proteins placed by automatic annotation (unreviewed entries).

Sub-pathway: N(2)-acetyl-L-ornithine from L-glutamate
Step 1 of 4: amino-acid N-acetyltransferase (EC 2.3.1.1); glutamate N-acetyltransferase (EC 2.3.1.35). Genes: argJ (SAMN04488042_1011541, A0A1I4KLN4)
  L-glutamate + acetyl-CoA = N-acetyl-L-glutamate + CoA + H(+) [RHEA:24292]
  N(2)-acetyl-L-ornithine + L-glutamate = N-acetyl-L-glutamate + L-ornithine [RHEA:15349]
Step 2 of 4: acetylglutamate kinase (EC 2.7.2.8). Genes: argB (SAMN04488042_10661, A0A1I4PVJ8)
  N-acetyl-L-glutamate + ATP = N-acetyl-L-glutamyl 5-phosphate + ADP [RHEA:14629]
Step 3 of 4: N-acetyl-gamma-glutamyl-phosphate reductase (EC 1.2.1.38). Genes: argC (SAMN04488042_105194, A0A1I4PDU3)
  N-acetyl-L-glutamate 5-semialdehyde + phosphate + NADP(+) = N-acetyl-L-glutamyl 5-phosphate + NADPH + H(+) [RHEA:21588]
Step 4 of 4: acetylornithine transaminase (EC 2.6.1.11). Genes: argD (SAMN04488042_10920, A0A1I4RW79)
  N(2)-acetyl-L-ornithine + 2-oxoglutarate = N-acetyl-L-glutamate 5-semialdehyde + L-glutamate [RHEA:18049]

Sub-pathway: carbamoyl phosphate from bicarbonate
Step 1 of 1: carbamoyl-phosphate synthase (glutamine-hydrolyzing) (EC 6.3.5.5). Genes: carA (SAMN04488042_101826, A0A1I4J2F5)
  hydrogencarbonate + L-glutamine + 2 ATP + H2O = carbamoyl phosphate + L-glutamate + 2 ADP + phosphate + 2 H(+) [RHEA:18633]
  L-glutamine + H2O = L-glutamate + NH4(+) [RHEA:15889]
Step 1 of 1: carbamoyl-phosphate synthase (glutamine-hydrolyzing) (EC 6.3.5.5); carbamoyl-phosphate synthase (ammonia) (EC 6.3.4.16). Genes: carB (SAMN04488042_107253, A0A1I4R5A9)
  hydrogencarbonate + L-glutamine + 2 ATP + H2O = carbamoyl phosphate + L-glutamate + 2 ADP + phosphate + 2 H(+) [RHEA:18633]
  hydrogencarbonate + NH4(+) + 2 ATP = carbamoyl phosphate + 2 ADP + phosphate + 2 H(+) [RHEA:18029]

Sub-pathway: L-arginine from L-ornithine and carbamoyl phosphate
Step 2 of 3: argininosuccinate synthase (EC 6.3.4.5). Genes: argG (SAMN04488042_1011508, A0A1I4KJH9)
  L-citrulline + L-aspartate + ATP = 2-(N(omega)-L-arginino)succinate + AMP + diphosphate + H(+) [RHEA:10932]
Step 3 of 3: argininosuccinate lyase (EC 4.3.2.1). Genes: argH (SAMN04488042_101317, A0A1I4HYG8)
  2-(N(omega)-L-arginino)succinate = fumarate + L-arginine [RHEA:24020]
